MapMan bin: Solute transport > carrier-mediated transport > APC superfamily > aromatic amino acid transporter (HAAAP)
Species: Malus domestica
Database: MapMan bin assignment (PLAZA 5.0)
Identifier: 24.2.3.8
Parent bin: Solute transport > carrier-mediated transport > APC superfamily

Genes assigned to this bin (3):
- MD07G1175000
- MD03G1163300
- MD14G1001300
